Lipid metabolism > fatty acid biosynthesis > mitochondrial fatty acid synthase (mtFAS) system > acyl carrier protein (mtACP)
Vanilla planifolia, MapMan bin assignment (PLAZA 5.0)

Identifier: 5.1.5.1
Parent bin: Lipid metabolism > fatty acid biosynthesis > mitochondrial fatty acid synthase (mtFAS) system

Genes assigned to this bin (4):
HPP92_001012, HPP92_011263, HPP92_011315, HPP92_011340
